RNA processing > pre-mRNA splicing > spliceosome-associated non-snRNP MOS4-associated complex (MAC) > associated components > component ISY1/MAC8
Avicennia marina, MapMan bin assignment (PLAZA 5.0)

Identifier: 16.2.5.2.4
Parent bin: RNA processing > pre-mRNA splicing > spliceosome-associated non-snRNP MOS4-associated complex (MAC) > associated components

Genes assigned to this bin (1):
- MSTRG.2689
